Organism: Arabidopsis thaliana
Source: MapMan bin assignment (PLAZA 5.0)

Genes assigned to this bin (1):
- DPMS1 (Nucleotide-diphospho-sugar transferases superfamily protein)

MapMan bin: Protein modification > glycosylation > N-linked glycosylation > DPMS dolichol-phosphate-mannose synthase complex > catalytic component DPMS1
Identifier: 18.1.1.2.1
Parent bin: Protein modification > glycosylation > N-linked glycosylation > DPMS dolichol-phosphate-mannose synthase complex
